# Biosynthesis of various antibiotics - Bacteroides salyersiae
KEGG pathway bsal00998
Organism: Bacteroides salyersiae (Prokaryotes > Bacteria > Bacteroidota > Bacteroides)
The steps and any description are KEGG's general ones. This genome's genes are matched to them by orthology.
Only part of this genome's gene assignments is listed here.
Class: Metabolism > Biosynthesis of other secondary metabolites

Reactions:
  Anthraniloyl-CoA => 2-Methylquinolin-4-ol. Anthraniloyl-CoA + 2 Malonyl-CoA <=> 2-Methylquinolin-4-ol + 3 CO2 + 3 CoA (R12049, EC 2.3.1.-). Catalysed by acyl carrier protein: K6V25_04955.
